MapMan bin: External stimuli response > light > UV-A/blue light > phototropin-mediated photoperception > phototropin signalling factor (RPT2)
Species: Chenopodium quinoa
Database: MapMan bin assignment (MapMan store resource 546)
Identifier: 26.1.2.2.4
Parent bin: External stimuli response > light > UV-A/blue light > phototropin-mediated photoperception

Genes assigned to this bin (2):
- aur62020714-ra
- aur62028008-ra
